Organism: Perkinsus olseni. Proteins placed by automatic annotation (unreviewed entries).

Member: UDP-glucose 4-epimerase (EC 5.1.3.2). Genes: FOZ63_033015 (A0A7J6PT45), FOZ63_002412 (A0A7J6QHH0), FOZ63_003425 (A0A7J6S8V4), FOZ63_013860 (A0A7J6SBP7)
  UDP-alpha-D-glucose = UDP-alpha-D-galactose [RHEA:22168]

Pathway: galactose metabolism (carbohydrate metabolism) in Perkinsus olseni.
